Organism: Zoysia japonica ssp. nagirizaki
Source: MapMan bin assignment (PLAZA 5.0)

Genes assigned to this bin (1):
- Zjn_sc00008.1.g00980.1.cf.mkhc

MapMan bin: Cell cycle organisation > cell cycle control > cyclin-dependent regulation > cyclin activities > cyclin (CYCA)
Identifier: 13.1.1.1.1
Parent bin: Cell cycle organisation > cell cycle control > cyclin-dependent regulation > cyclin activities
